Multi-process regulation > Programmed Cell Death (PCD) system > PCD suppressor protein kinase (ADI3)
Digitaria exilis, MapMan bin assignment (PLAZA 5.0)

Identifier: 27.2.7
Parent bin: Multi-process regulation > Programmed Cell Death (PCD) system

Genes assigned to this bin (2):
- Dexi7A01G0014430
- Dexi7B01G0015310
